Glycine cleavage in Cellulophaga algicola DSM 14237

Genome GCF_000186265.1 (Bacteroidota); 5 of 5 orthologous groups present.

- GcvP1, Glycine cleavage system protein P (pyridoxal-binding), N-terminal domain (COG0403; EC 1.4.4.2): CELAL_RS03575 (WP_041557483.1, 949 aa)
- GcvP2, Glycine cleavage system protein P (pyridoxal-binding), C-terminal domain (COG1003; EC 1.4.4.2): CELAL_RS03575 (WP_041557483.1, 949 aa)
- GcvT, Glycine cleavage system protein T (aminomethyltransferase) (COG0404; EC 2.1.2.10): CELAL_RS14565 (WP_013551658.1, 361 aa)
- GcvH, Glycine cleavage system protein H (lipoate-binding) (COG0509): CELAL_RS10300 (WP_013550848.1, 126 aa), CELAL_RS14995 (WP_013551737.1, 124 aa)
- Lpd, Dihydrolipoyl dehydrogenase (COG1249; EC 1.8.1.4): CELAL_RS09295 (WP_013550655.1, 449 aa), CELAL_RS14350 (WP_013551616.1, 463 aa), CELAL_RS18095 (WP_013552338.1, 468 aa)
